Organism: Encephalitozoon romaleae SJ-2008. Proteins placed by automatic annotation (unreviewed entries).

Other members. Genes: EROM_111010 (I6ZL80), EROM_041200 (I6ZTB9), EROM_090080 (I6ZV69), EROM_030200 (I7ALW7), EROM_051130 (I7AMS6), EROM_110870 (I7AQB4), EROM_030810 (I7AQW5)

Pathway: protein ubiquitination (protein modification) in Encephalitozoon romaleae SJ-2008.
